Pathway: Degradation of flavonoids - Prevotella multiformis
KEGG pathway pmuf00946
Organism: Prevotella multiformis (Prokaryotes > Bacteria > Bacteroidota > Prevotella)
Projected from a reference pathway through KEGG orthologs, so not all of it need apply to this organism.
Only part of this genome's gene assignments is listed here.
Class: Metabolism > Biosynthesis of other secondary metabolites

Flavonoids are polyphenolic compounds with the C6-C3-C6 skeleton structure. Natural flavonoids, including their O-glycoside and C-glycoside forms, are synthesized as plant secondary metabolites and thus ubiquitously found in foods of plant origin. Because of the potential health benefits of dietary flavonoids, there has been much interest in characterizing the involvement of gut microbiome and identifying key metabolites and their interactions. For example, equol metabolized from soy products is known to have estrogenic activity.

## Reactions
* Daidzin => Daidzein. Daidzin + H2O <=> Daidzein + beta-D-Glucose (R13051, EC 3.2.1.21). Catalysed by beta-glucosidase: J4864_09115.
* Genistin => Genistein. Genistin + H2O <=> Genistein + beta-D-Glucose (R13052, EC 3.2.1.21). Catalysed by beta-glucosidase: J4864_09115.
* Isoquercitrin => Quercetin. Isoquercitrin + H2O <=> Quercetin + beta-D-Glucose (R13065, EC 3.2.1.21). Catalysed by beta-glucosidase: J4864_09115.
* Naringenin 7-O-beta-D-glucoside => Naringenin. Naringenin 7-O-beta-D-glucoside + H2O <=> Naringenin + beta-D-Glucose (R13081, EC 3.2.1.21). Catalysed by beta-glucosidase: J4864_09115.
